NAD(+) biosynthesis in Cohnella nanjingensis

Class: Cofactor biosynthesis. Proteins placed by automatic annotation (unreviewed entries).

Sub-pathway: iminoaspartate from L-aspartate (oxidase route)
Step 1 of 1: L-aspartate oxidase (EC 1.4.3.16). Genes: nadB (H7C19_02705, A0A7X0RLD4)
  L-aspartate + O2 = iminosuccinate + H2O2 [RHEA:25876]

Sub-pathway: nicotinate D-ribonucleotide from nicotinate
Step 1 of 1: nicotinate phosphoribosyltransferase (EC 6.3.4.21). Genes: H7C19_23320 (A0A7X0VH01)
  5-phospho-alpha-D-ribose 1-diphosphate + nicotinate + ATP + H2O = nicotinate beta-D-ribonucleotide + ADP + phosphate + diphosphate [RHEA:36163]

Sub-pathway: quinolinate from iminoaspartate
Step 1 of 1: quinolinate synthase (EC 2.5.1.72). Genes: nadA (H7C19_02700, A0A7X0RP05)
  iminosuccinate + dihydroxyacetone phosphate = quinolinate + phosphate + 2 H2O + H(+) [RHEA:25888]

Sub-pathway: nicotinate D-ribonucleotide from quinolinate
Step 1 of 1: nicotinate-nucleotide diphosphorylase (carboxylating) (EC 2.4.2.19). Genes: nadC (H7C19_02710, A0A7X0RLJ9)
  nicotinate beta-D-ribonucleotide + CO2 + diphosphate = quinolinate + 5-phospho-alpha-D-ribose 1-diphosphate + 2 H(+) [RHEA:12733]

Sub-pathway: deamido-NAD(+) from nicotinate D-ribonucleotide
Step 1 of 1: nicotinate-nucleotide adenylyltransferase (EC 2.7.7.18). Genes: nadD (H7C19_24955, A0A7X0RUH0)
  nicotinate beta-D-ribonucleotide + ATP + H(+) = deamido-NAD(+) + diphosphate [RHEA:22860]

Sub-pathway: NAD(+) from deamido-NAD(+) (ammonia route)
Step 1 of 1: NAD(+) synthase (EC 6.3.1.5). Genes: nadE (H7C19_21595, A0A7X0RT90)
  deamido-NAD(+) + NH4(+) + ATP = AMP + diphosphate + NAD(+) + H(+) [RHEA:21188]
